Organism: Aspergillus neoniger CBS 115656. Proteins placed by automatic annotation (unreviewed entries).

Sub-pathway: (S)-malate from isocitrate
Step 2 of 2: malate synthase (EC 2.3.3.9). Genes: BO87DRAFT_326799 (A0A318Z3H0)
  glyoxylate + acetyl-CoA + H2O = (S)-malate + CoA + H(+) [RHEA:18181]

Pathway: glyoxylate cycle (carbohydrate metabolism) in Aspergillus neoniger CBS 115656.
